A KEGG organism pathway
Organism: Burkholderia vietnamiensis G4 (Prokaryotes > Bacteria > Betaproteobacteria > Burkholderia)
The steps and any description are KEGG's general ones. This genome's genes are matched to them by orthology.

[Reaction sequence 1]
1) Acetyl-[acyl-carrier protein] + Malonyl-[acyl-carrier protein] => Acetoacetyl-[acp]. Acetyl-[acyl-carrier protein] + Malonyl-[acyl-carrier protein] <=> Acetoacetyl-[acp] + CO2 + Acyl-carrier protein (R04355, EC 2.3.1.179, 2.3.1.41). Catalysed by 3-oxoacyl-[acyl-carrier-protein] synthase I: Bcep1808_2871, Bcep1808_5964, Bcep1808_5968; 3-oxoacyl-[acyl-carrier-protein] synthase II: Bcep1808_5967, Bcep1808_1044, Bcep1808_4002.
2) Acetoacetyl-[acp] <=> (3R)-3-Hydroxybutanoyl-[acyl-carrier protein]. (3R)-3-Hydroxybutanoyl-[acyl-carrier protein] + NADP+ <=> Acetoacetyl-[acp] + NADPH + H+ (R04533, EC 1.1.1.100). Catalysed by 3-oxoacyl-[acyl-carrier protein] reductase: Bcep1808_5966, Bcep1808_2505, Bcep1808_1042, Bcep1808_2562, Bcep1808_2377, Bcep1808_2863, Bcep1808_1382.
3) (3R)-3-Hydroxybutanoyl-[acyl-carrier protein] <=> But-2-enoyl-[acyl-carrier protein]. (3R)-3-Hydroxybutanoyl-[acyl-carrier protein] <=> But-2-enoyl-[acyl-carrier protein] + H2O (R04428, EC 4.2.1.59). Catalysed by 3-hydroxyacyl-[acyl-carrier-protein] dehydratase: Bcep1808_1914.
4) But-2-enoyl-[acyl-carrier protein] <=> Butyryl-[acp]. Butyryl-[acp] + NAD+ <=> But-2-enoyl-[acyl-carrier protein] + NADH + H+ (R04429, EC 1.3.1.9). Catalysed by enoyl-[acyl-carrier protein] reductase I: Bcep1808_6177; enoyl-[acyl-carrier protein] reductase / trans-2-enoyl-CoA reductase (NAD+): Bcep1808_3641. Alternatively: Butyryl-[acp] + NADP+ <=> But-2-enoyl-[acyl-carrier protein] + NADPH + H+ (R04430, EC 1.3.1.10). Catalysed by enoyl-[acyl-carrier protein] reductase I: Bcep1808_6177.
5) Butyryl-[acp] + Malonyl-[acyl-carrier protein] => 3-Oxohexanoyl-[acp]. Butyryl-[acp] + Malonyl-[acyl-carrier protein] <=> 3-Oxohexanoyl-[acp] + CO2 + Acyl-carrier protein (R04952, EC 2.3.1.179, 2.3.1.41). Catalysed by 3-oxoacyl-[acyl-carrier-protein] synthase I: Bcep1808_2871, Bcep1808_5964, Bcep1808_5968; 3-oxoacyl-[acyl-carrier-protein] synthase II: Bcep1808_5967, Bcep1808_1044, Bcep1808_4002.
6) 3-Oxohexanoyl-[acp] <=> (3R)-3-Hydroxyhexanoyl-[acyl-carrier protein]. (3R)-3-Hydroxyhexanoyl-[acyl-carrier protein] + NADP+ <=> 3-Oxohexanoyl-[acp] + NADPH + H+ (R04953, EC 1.1.1.100). Catalysed by 3-oxoacyl-[acyl-carrier protein] reductase: Bcep1808_5966, Bcep1808_2505, Bcep1808_1042, Bcep1808_2562, Bcep1808_2377, Bcep1808_2863, Bcep1808_1382.
7) (3R)-3-Hydroxyhexanoyl-[acyl-carrier protein] <=> trans-Hex-2-enoyl-[acp]. (3R)-3-Hydroxyhexanoyl-[acyl-carrier protein] <=> trans-Hex-2-enoyl-[acp] + H2O (R04954, EC 4.2.1.59). Catalysed by 3-hydroxyacyl-[acyl-carrier-protein] dehydratase: Bcep1808_1914.
8) trans-Hex-2-enoyl-[acp] <=> Hexanoyl-[acp]. Hexanoyl-[acp] + NAD+ <=> trans-Hex-2-enoyl-[acp] + NADH + H+ (R04955, EC 1.3.1.9). Catalysed by enoyl-[acyl-carrier protein] reductase I: Bcep1808_6177; enoyl-[acyl-carrier protein] reductase / trans-2-enoyl-CoA reductase (NAD+): Bcep1808_3641. Alternatively: Hexanoyl-[acp] + NADP+ <=> trans-Hex-2-enoyl-[acp] + NADPH + H+ (R04956, EC 1.3.1.10). Catalysed by enoyl-[acyl-carrier protein] reductase I: Bcep1808_6177.
9) Hexanoyl-[acp] + Malonyl-[acyl-carrier protein] => 3-Oxooctanoyl-[acp]. Hexanoyl-[acp] + Malonyl-[acyl-carrier protein] <=> 3-Oxooctanoyl-[acp] + CO2 + Acyl-carrier protein (R04957, EC 2.3.1.179, 2.3.1.41). Catalysed by 3-oxoacyl-[acyl-carrier-protein] synthase I: Bcep1808_2871, Bcep1808_5964, Bcep1808_5968; 3-oxoacyl-[acyl-carrier-protein] synthase II: Bcep1808_5967, Bcep1808_1044, Bcep1808_4002.
10) 3-Oxooctanoyl-[acp] <=> (3R)-3-Hydroxyoctanoyl-[acyl-carrier protein]. (3R)-3-Hydroxyoctanoyl-[acyl-carrier protein] + NADP+ <=> 3-Oxooctanoyl-[acp] + NADPH + H+ (R04536, EC 1.1.1.100). Catalysed by 3-oxoacyl-[acyl-carrier protein] reductase: Bcep1808_5966, Bcep1808_2505, Bcep1808_1042, Bcep1808_2562, Bcep1808_2377, Bcep1808_2863, Bcep1808_1382.
11) (3R)-3-Hydroxyoctanoyl-[acyl-carrier protein] <=> trans-Oct-2-enoyl-[acp]. (3R)-3-Hydroxyoctanoyl-[acyl-carrier protein] <=> trans-Oct-2-enoyl-[acp] + H2O (R04537, EC 4.2.1.59). Catalysed by 3-hydroxyacyl-[acyl-carrier-protein] dehydratase: Bcep1808_1914.
12) trans-Oct-2-enoyl-[acp] <=> Octanoyl-[acp]. Octanoyl-[acp] + NAD+ <=> trans-Oct-2-enoyl-[acp] + NADH + H+ (R04958, EC 1.3.1.9). Catalysed by enoyl-[acyl-carrier protein] reductase I: Bcep1808_6177; enoyl-[acyl-carrier protein] reductase / trans-2-enoyl-CoA reductase (NAD+): Bcep1808_3641. Alternatively: Octanoyl-[acp] + NADP+ <=> trans-Oct-2-enoyl-[acp] + NADPH + H+ (R04959, EC 1.3.1.10). Catalysed by enoyl-[acyl-carrier protein] reductase I: Bcep1808_6177.
13) Octanoyl-[acp] + Malonyl-[acyl-carrier protein] => 3-Oxodecanoyl-[acp]. Octanoyl-[acp] + Malonyl-[acyl-carrier protein] <=> 3-Oxodecanoyl-[acp] + CO2 + Acyl-carrier protein (R04960, EC 2.3.1.179, 2.3.1.41). Catalysed by 3-oxoacyl-[acyl-carrier-protein] synthase I: Bcep1808_2871, Bcep1808_5964, Bcep1808_5968; 3-oxoacyl-[acyl-carrier-protein] synthase II: Bcep1808_5967, Bcep1808_1044, Bcep1808_4002.
14) 3-Oxodecanoyl-[acp] <=> (3R)-3-Hydroxydecanoyl-[acyl-carrier protein]. (3R)-3-Hydroxydecanoyl-[acyl-carrier protein] + NADP+ <=> 3-Oxodecanoyl-[acp] + NADPH (R04534, EC 1.1.1.100). Catalysed by 3-oxoacyl-[acyl-carrier protein] reductase: Bcep1808_5966, Bcep1808_2505, Bcep1808_1042, Bcep1808_2562, Bcep1808_2377, Bcep1808_2863, Bcep1808_1382.
15) (3R)-3-Hydroxydecanoyl-[acyl-carrier protein] <=> trans-Dec-2-enoyl-[acp]. (3R)-3-Hydroxydecanoyl-[acyl-carrier protein] <=> trans-Dec-2-enoyl-[acp] + H2O (R04535, EC 4.2.1.59). Catalysed by 3-hydroxyacyl-[acyl-carrier-protein] dehydratase: Bcep1808_1914.
16) trans-Dec-2-enoyl-[acp] <=> Decanoyl-[acp]. Decanoyl-[acp] + NAD+ <=> trans-Dec-2-enoyl-[acp] + NADH + H+ (R04961, EC 1.3.1.9). Catalysed by enoyl-[acyl-carrier protein] reductase I: Bcep1808_6177; enoyl-[acyl-carrier protein] reductase / trans-2-enoyl-CoA reductase (NAD+): Bcep1808_3641. Alternatively: Decanoyl-[acp] + NADP+ <=> trans-Dec-2-enoyl-[acp] + NADPH + H+ (R04962, EC 1.3.1.10). Catalysed by enoyl-[acyl-carrier protein] reductase I: Bcep1808_6177.
17) Decanoyl-[acp] + Malonyl-[acyl-carrier protein] => 3-Oxododecanoyl-[acp]. Decanoyl-[acp] + Malonyl-[acyl-carrier protein] <=> 3-Oxododecanoyl-[acp] + CO2 + Acyl-carrier protein (R04963, EC 2.3.1.179, 2.3.1.41). Catalysed by 3-oxoacyl-[acyl-carrier-protein] synthase I: Bcep1808_2871, Bcep1808_5964, Bcep1808_5968; 3-oxoacyl-[acyl-carrier-protein] synthase II: Bcep1808_5967, Bcep1808_1044, Bcep1808_4002.
18) 3-Oxododecanoyl-[acp] <=> (3R)-3-Hydroxydodecanoyl-[acyl-carrier protein]. (3R)-3-Hydroxydodecanoyl-[acyl-carrier protein] + NADP+ <=> 3-Oxododecanoyl-[acp] + NADPH + H+ (R04964, EC 1.1.1.100). Catalysed by 3-oxoacyl-[acyl-carrier protein] reductase: Bcep1808_5966, Bcep1808_2505, Bcep1808_1042, Bcep1808_2562, Bcep1808_2377, Bcep1808_2863, Bcep1808_1382.
19) (3R)-3-Hydroxydodecanoyl-[acyl-carrier protein] <=> trans-Dodec-2-enoyl-[acp]. (3R)-3-Hydroxydodecanoyl-[acyl-carrier protein] <=> trans-Dodec-2-enoyl-[acp] + H2O (R04965, EC 4.2.1.59). Catalysed by 3-hydroxyacyl-[acyl-carrier-protein] dehydratase: Bcep1808_1914.
20) trans-Dodec-2-enoyl-[acp] <=> Dodecanoyl-[acyl-carrier protein]. Dodecanoyl-[acyl-carrier protein] + NAD+ <=> trans-Dodec-2-enoyl-[acp] + NADH + H+ (R04724, EC 1.3.1.9). Catalysed by enoyl-[acyl-carrier protein] reductase I: Bcep1808_6177; enoyl-[acyl-carrier protein] reductase / trans-2-enoyl-CoA reductase (NAD+): Bcep1808_3641. Alternatively: Dodecanoyl-[acyl-carrier protein] + NADP+ <=> trans-Dodec-2-enoyl-[acp] + NADPH + H+ (R04725, EC 1.3.1.10). Catalysed by enoyl-[acyl-carrier protein] reductase I: Bcep1808_6177.
21) Dodecanoyl-[acyl-carrier protein] + Malonyl-[acyl-carrier protein] => 3-Oxotetradecanoyl-[acp]. Dodecanoyl-[acyl-carrier protein] + Malonyl-[acyl-carrier protein] <=> 3-Oxotetradecanoyl-[acp] + CO2 + Acyl-carrier protein (R04726, EC 2.3.1.179, 2.3.1.41). Catalysed by 3-oxoacyl-[acyl-carrier-protein] synthase I: Bcep1808_2871, Bcep1808_5964, Bcep1808_5968; 3-oxoacyl-[acyl-carrier-protein] synthase II: Bcep1808_5967, Bcep1808_1044, Bcep1808_4002.
22) 3-Oxotetradecanoyl-[acp] <=> (3R)-3-Hydroxytetradecanoyl-[acyl-carrier protein]. (3R)-3-Hydroxytetradecanoyl-[acyl-carrier protein] + NADP+ <=> 3-Oxotetradecanoyl-[acp] + NADPH + H+ (R04566, EC 1.1.1.100). Catalysed by 3-oxoacyl-[acyl-carrier protein] reductase: Bcep1808_5966, Bcep1808_2505, Bcep1808_1042, Bcep1808_2562, Bcep1808_2377, Bcep1808_2863, Bcep1808_1382.
23) (3R)-3-Hydroxytetradecanoyl-[acyl-carrier protein] <=> trans-Tetradec-2-enoyl-[acp]. (3R)-3-Hydroxytetradecanoyl-[acyl-carrier protein] <=> trans-Tetradec-2-enoyl-[acp] + H2O (R04568, EC 4.2.1.59). Catalysed by 3-hydroxyacyl-[acyl-carrier-protein] dehydratase: Bcep1808_1914.
24) trans-Tetradec-2-enoyl-[acp] <=> Tetradecanoyl-[acp]. Tetradecanoyl-[acp] + NAD+ <=> trans-Tetradec-2-enoyl-[acp] + NADH + H+ (R04966, EC 1.3.1.9). Catalysed by enoyl-[acyl-carrier protein] reductase I: Bcep1808_6177; enoyl-[acyl-carrier protein] reductase / trans-2-enoyl-CoA reductase (NAD+): Bcep1808_3641. Alternatively: Tetradecanoyl-[acp] + NADP+ <=> trans-Tetradec-2-enoyl-[acp] + NADPH + H+ (R04967, EC 1.3.1.10). Catalysed by enoyl-[acyl-carrier protein] reductase I: Bcep1808_6177.
25) Tetradecanoyl-[acp] + Malonyl-[acyl-carrier protein] => 3-Oxohexadecanoyl-[acp]. Tetradecanoyl-[acp] + Malonyl-[acyl-carrier protein] <=> 3-Oxohexadecanoyl-[acp] + CO2 + Acyl-carrier protein (R04968, EC 2.3.1.179, 2.3.1.41). Catalysed by 3-oxoacyl-[acyl-carrier-protein] synthase I: Bcep1808_2871, Bcep1808_5964, Bcep1808_5968; 3-oxoacyl-[acyl-carrier-protein] synthase II: Bcep1808_5967, Bcep1808_1044, Bcep1808_4002.
26) 3-Oxohexadecanoyl-[acp] <=> (3R)-3-Hydroxypalmitoyl-[acyl-carrier protein]. (3R)-3-Hydroxypalmitoyl-[acyl-carrier protein] + NADP+ <=> 3-Oxohexadecanoyl-[acp] + NADPH + H+ (R04543, EC 1.1.1.100). Catalysed by 3-oxoacyl-[acyl-carrier protein] reductase: Bcep1808_5966, Bcep1808_2505, Bcep1808_1042, Bcep1808_2562, Bcep1808_2377, Bcep1808_2863, Bcep1808_1382.
27) (3R)-3-Hydroxypalmitoyl-[acyl-carrier protein] <=> trans-Hexadec-2-enoyl-[acp]. (3R)-3-Hydroxypalmitoyl-[acyl-carrier protein] <=> trans-Hexadec-2-enoyl-[acp] + H2O (R04544, EC 4.2.1.59). Catalysed by 3-hydroxyacyl-[acyl-carrier-protein] dehydratase: Bcep1808_1914.
28) trans-Hexadec-2-enoyl-[acp] <=> Hexadecanoyl-[acp]. Hexadecanoyl-[acp] + NAD+ <=> trans-Hexadec-2-enoyl-[acp] + NADH + H+ (R04969, EC 1.3.1.9). Catalysed by enoyl-[acyl-carrier protein] reductase I: Bcep1808_6177; enoyl-[acyl-carrier protein] reductase / trans-2-enoyl-CoA reductase (NAD+): Bcep1808_3641. Alternatively: Hexadecanoyl-[acp] + NADP+ <=> trans-Hexadec-2-enoyl-[acp] + NADPH + H+ (R04970, EC 1.3.1.10). Catalysed by enoyl-[acyl-carrier protein] reductase I: Bcep1808_6177.

[Reaction sequence 2 (genes listed for only part of it)]
1) Acetyl-CoA <=> Malonyl-CoA. ATP + Acetyl-CoA + HCO3- <=> ADP + Orthophosphate + Malonyl-CoA (R00742, EC 6.4.1.2). Catalysed by acetyl-CoA carboxylase, biotin carboxylase subunit: Bcep1808_0579, Bcep1808_3857; acetyl-CoA carboxylase carboxyl transferase subunit alpha: Bcep1808_1978; acetyl-CoA carboxylase carboxyl transferase subunit beta: Bcep1808_4465; acetyl-CoA carboxylase biotin carboxyl carrier protein: Bcep1808_0580, Bcep1808_3858.
2) Malonyl-CoA => Malonyl-[acyl-carrier protein]. Malonyl-CoA + Acyl-carrier protein <=> CoA + Malonyl-[acyl-carrier protein] (R01626, EC 2.3.1.39). Catalysed by [acyl-carrier-protein] S-malonyltransferase: Bcep1808_1041, Bcep1808_1229.
3) From the substrate of step 1: Acetyl-CoA => Acetyl-[acyl-carrier protein]. Reaction R01624. No gene is listed for this step.
4) Acetyl-[acyl-carrier protein] + Malonyl-[acyl-carrier protein] => Acetoacetyl-[acp]. Reaction R04355 (Bcep1808_2871, Bcep1808_5964, Bcep1808_5968, Bcep1808_5967, Bcep1808_1044, Bcep1808_4002), as in step 1 of reaction sequence 1.
* Alternative to steps 3-4: Acetyl-CoA + Malonyl-[acyl-carrier protein] => Acetoacetyl-[acp]. Acetyl-CoA + Malonyl-[acyl-carrier protein] <=> Acetoacetyl-[acp] + CoA + CO2 (R10707, EC 2.3.1.180). Catalysed by 3-oxoacyl-[acyl-carrier-protein] synthase III: Bcep1808_1040, Bcep1808_5761, Bcep1808_5762.

[Further reactions]
* Hexadecanoic acid => Palmitoyl-CoA. ATP + Hexadecanoic acid + CoA <=> AMP + Palmitoyl-CoA + Diphosphate (R01280, EC 6.2.1.3). Catalysed by long-chain-fatty-acid---CoA ligase: Bcep1808_0523, Bcep1808_1500, Bcep1808_5414, Bcep1808_5638, Bcep1808_2651, Bcep1808_5408.
* Acyl-[acyl-carrier protein] + Malonyl-[acyl-carrier protein] => 3-Oxoacyl-[acyl-carrier protein]. Acyl-[acyl-carrier protein] + Malonyl-[acyl-carrier protein] <=> 3-Oxoacyl-[acyl-carrier protein] + CO2 + Acyl-carrier protein (R02768, EC 2.3.1.179, 2.3.1.41). Catalysed by 3-oxoacyl-[acyl-carrier-protein] synthase I: Bcep1808_2871, Bcep1808_5964, Bcep1808_5968; 3-oxoacyl-[acyl-carrier-protein] synthase II: Bcep1808_5967, Bcep1808_1044, Bcep1808_4002.
* 3-Oxoacyl-[acyl-carrier protein] <=> (3R)-3-Hydroxyacyl-[acyl-carrier protein]. (3R)-3-Hydroxyacyl-[acyl-carrier protein] + NADP+ <=> 3-Oxoacyl-[acyl-carrier protein] + NADPH + H+ (R02767, EC 1.1.1.100). Catalysed by 3-oxoacyl-[acyl-carrier protein] reductase: Bcep1808_5966, Bcep1808_2505, Bcep1808_1042, Bcep1808_2562, Bcep1808_2377, Bcep1808_2863, Bcep1808_1382.
* (3R)-3-Hydroxyacyl-[acyl-carrier protein] <=> trans-2,3-Dehydroacyl-[acyl-carrier protein]. (3R)-3-Hydroxyacyl-[acyl-carrier protein] <=> trans-2,3-Dehydroacyl-[acyl-carrier protein] + H2O (R10208, EC 4.2.1.59). Catalysed by 3-hydroxyacyl-[acyl-carrier-protein] dehydratase: Bcep1808_1914.
* trans-2,3-Dehydroacyl-[acyl-carrier protein] <=> Acyl-[acyl-carrier protein]. Acyl-[acyl-carrier protein] + NAD+ <=> trans-2,3-Dehydroacyl-[acyl-carrier protein] + NADH + H+ (R01403, EC 1.3.1.9). Catalysed by enoyl-[acyl-carrier protein] reductase I: Bcep1808_6177; enoyl-[acyl-carrier protein] reductase / trans-2-enoyl-CoA reductase (NAD+): Bcep1808_3641.
* trans-2,3-Dehydroacyl-[acyl-carrier protein] <=> Acyl-[acyl-carrier protein]. Acyl-[acyl-carrier protein] + NADP+ <=> trans-2,3-Dehydroacyl-[acyl-carrier protein] + NADPH + H+ (R01404, EC 1.3.1.10). Catalysed by enoyl-[acyl-carrier protein] reductase I: Bcep1808_6177.
* Hexadecanoyl-[acp] + Malonyl-[acyl-carrier protein] => 3-Oxostearoyl-[acp]. Hexadecanoyl-[acp] + Malonyl-[acyl-carrier protein] <=> 3-Oxostearoyl-[acp] + Acyl-carrier protein + CO2 (R07762, EC 2.3.1.179, 2.3.1.41). Catalysed by 3-oxoacyl-[acyl-carrier-protein] synthase I: Bcep1808_2871, Bcep1808_5964, Bcep1808_5968; 3-oxoacyl-[acyl-carrier-protein] synthase II: Bcep1808_5967, Bcep1808_1044, Bcep1808_4002.
* 3-Oxostearoyl-[acp] <=> (3R)-3-Hydroxyoctadecanoyl-[acyl-carrier protein]. 3-Oxostearoyl-[acp] + NADPH + H+ <=> (3R)-3-Hydroxyoctadecanoyl-[acyl-carrier protein] + NADP+ (R07763, EC 1.1.1.100). Catalysed by 3-oxoacyl-[acyl-carrier protein] reductase: Bcep1808_5966, Bcep1808_2505, Bcep1808_1042, Bcep1808_2562, Bcep1808_2377, Bcep1808_2863, Bcep1808_1382.
* (3R)-3-Hydroxyoctadecanoyl-[acyl-carrier protein] <=> (2E)-Octadecenoyl-[acp]. (3R)-3-Hydroxyoctadecanoyl-[acyl-carrier protein] <=> (2E)-Octadecenoyl-[acp] + H2O (R07764, EC 2.3.1.-, 4.2.1.-). Catalysed by 3-hydroxyacyl-[acyl-carrier-protein] dehydratase: Bcep1808_1914.
* (2E)-Octadecenoyl-[acp] <=> Octadecanoyl-[acyl-carrier protein]. (2E)-Octadecenoyl-[acp] + NADH + H+ <=> Octadecanoyl-[acyl-carrier protein] + NAD+ (R07765, EC 1.3.1.9). Catalysed by enoyl-[acyl-carrier protein] reductase I: Bcep1808_6177.
* Long-chain fatty acid => Long-chain acyl-CoA. ATP + Long-chain fatty acid + CoA <=> AMP + Diphosphate + Long-chain acyl-CoA (R00390, EC 6.2.1.3). Catalysed by long-chain-fatty-acid---CoA ligase: Bcep1808_0523, Bcep1808_1500, Bcep1808_5414, Bcep1808_5638, Bcep1808_2651, Bcep1808_5408.

[Other genes on the map]
* Bcep1808_1043: acyl carrier protein [K02078]
* Bcep1808_2864: acyl carrier protein [K02078]
* Bcep1808_5955: putative acyl-carrier-protein [K02078]
* Bcep1808_5956: phosphopantetheine-binding protein [K02078]

The pathway described above: Fatty acid biosynthesis - Burkholderia vietnamiensis G4
KEGG pathway bvi00061
Class: Metabolism > Lipid metabolism

[Modules complete in this genome]
* beta-Oxidation, acyl-CoA synthesis (M00086)
* Fatty acid biosynthesis, initiation (M00082)
* Fatty acid biosynthesis, elongation (M00083)
